A KEGG organism pathway
Organism: Gordonia rubripertincta (Prokaryotes > Bacteria > Actinomycetota > Gordonia)
Genes are placed on KEGG's reference pathway by orthology. The organism may not use every step.

## Reactions
  (6Z,9Z,12Z,15Z,18Z,21Z)-Tetracosahexaenoyl-CoA => (2E,6Z,9Z,12Z,15Z,18Z,21Z)-Tetracosaheptaenoyl-CoA. (6Z,9Z,12Z,15Z,18Z,21Z)-Tetracosahexaenoyl-CoA + Oxygen <=> (2E,6Z,9Z,12Z,15Z,18Z,21Z)-Tetracosaheptaenoyl-CoA + Hydrogen peroxide (R07934, EC 1.3.3.6). Catalysed by acyl-CoA oxidase: acrC3 (GCWB2_04890).
  (6Z,9Z,12Z,15Z,18Z)-Tetracosapentaenoyl-CoA => (2E,6Z,9Z,12Z,15Z,18Z)-Tetracosahexaenoyl-CoA. (6Z,9Z,12Z,15Z,18Z)-Tetracosapentaenoyl-CoA + Oxygen <=> (2E,6Z,9Z,12Z,15Z,18Z)-Tetracosahexaenoyl-CoA + Hydrogen peroxide (R07950, EC 1.3.3.6). Catalysed by acyl-CoA oxidase: acrC3.
  Palmitoyl-CoA => Hexadecanoic acid. Palmitoyl-CoA + H2O <=> CoA + Hexadecanoic acid (R01274, EC 3.1.2.20). Catalysed by acyl-CoA thioesterase II: tesB1 (GCWB2_09885), tesB4 (GCWB2_13825), tesB2 (GCWB2_11415), tesB3 (GCWB2_11825).
  Octadecanoyl-[acyl-carrier protein] => Oleoyl-[acyl-carrier protein]. Octadecanoyl-[acyl-carrier protein] + 2 Reduced ferredoxin + Oxygen + 2 H+ <=> Oleoyl-[acyl-carrier protein] + 2 Oxidized ferredoxin + 2 H2O (R03370, EC 1.14.19.2). Catalysed by acyl-[acyl-carrier protein] desaturase: desA4 (GCWB2_14585), desA8 (GCWB2_19715).
  Links Stearoyl-CoA and Oleoyl-CoA. Stearoyl-CoA + NADPH + H+ + Oxygen <=> Oleoyl-CoA + NADP+ + 2 H2O (R12048, EC 1.14.19.-). Catalysed by NADPH-dependent stearoyl-CoA 9-desaturase: desA7 (GCWB2_18485), desA1 (GCWB2_00630), desA6 (GCWB2_18480), desA2 (GCWB2_07845); stearoyl-CoA 9-desaturase NADPH oxidoreductase: GCWB2_18495, GCWB2_00625, GCWB2_07850.

The pathway described above: Biosynthesis of unsaturated fatty acids - Gordonia rubripertincta
KEGG pathway gru01040
Class: Metabolism > Lipid metabolism
